EIF5A hypusination in Octodon degus

Class: Protein modification. Proteins placed by automatic annotation (unreviewed entries).

Member: deoxyhypusine monooxygenase (EC 1.14.99.29). Genes: Dohh (A0A6P3FAF0)
  [eIF5A protein]-deoxyhypusine + AH2 + O2 = [eIF5A protein]-hypusine + A + H2O [RHEA:14101]
